Arginine and proline metabolism in Streptomyces olivaceus NRRL B 3009
Subsystem of EMBL GEMs Streptomyces olivaceus NRRL B 3009, a genome-scale metabolic model of Streptomyces olivaceus NRRL B 3009. It holds 36 reactions and 46 genes.
The model file names no subsystems; reactions are grouped by the subsystem or pathway that their identifiers have in BiGG, VMH, KEGG or MetaCyc, so a group may be only a fragment of its pathway.

1. Acetylornithine deacetylase (ACODA), EC 3.5.1.16
   N2-Acetyl-L-ornithine + H2O → Acetate + Ornithine  (cytosol)
   Genes: WP_031041003.1

2. Ornithine carbamoyltransferase (OCBT), EC 2.1.3.3
   Carbamoyl phosphate + Ornithine ⇌ L-Citrulline + H+ + Phosphate  (cytosol)
   Genes: WP_031042641.1

3. Argininosuccinate synthase (ARGSS), EC 6.3.4.5
   L-Aspartate + ATP + L-Citrulline → AMP + N(omega)-(L-Arginino)succinate + H+ + Diphosphate  (cytosol)
   Genes: WP_031029365.1

4. Argininosuccinate lyase (ARGSL), EC 4.3.2.1
   N(omega)-(L-Arginino)succinate ⇌ L-Arginine + Fumarate  (cytosol)
   Genes: WP_031029365.1 or argH [WP_031035604_1] or WP_031046182.1 or WP_052410863.1

5. Arginine decarboxylase (ARGDC), EC 4.1.1.19
   L-Arginine + H+ → Agmatine + CO2  (cytosol)
   Genes: WP_031029002.1

6. Agmatinase (AGMT), EC 3.5.3.11
   Agmatine + H2O → Putrescine + Urea  (cytosol)
   Genes: WP_031039914.1

7. Putrescine Transaminase (PTRCTA), EC 2.6.1.82
   2-Oxoglutarate + Putrescine → 4-Aminobutanal + L-Glutamate  (cytosol)
   Genes: WP_031029370.1 or WP_031030448.1

8. Aminobutyraldehyde dehydrogenase (ABUTD), EC 1.2.1.3
   4-Aminobutanal + H2O + NAD+ → 4-Aminobutanoate + 2 H+ + NADH  (cytosol)
   Genes: WP_031046451.1 or WP_031047355.1 or WP_052410997.1

9. 4-aminobutyrate transaminase (ABTA), EC 2.6.1.19
   4-Aminobutanoate + 2-Oxoglutarate → L-Glutamate + Succinic semialdehyde  (cytosol)
   Genes: WP_031029370.1 or WP_031032583.1 or WP_031046403.1

10. N-acetylglutamate synthase (ACGS), EC 2.3.1.1
   Acetyl-CoA + L-Glutamate → N-Acetyl-L-glutamate + CoA + H+  (cytosol)
   Genes: WP_031035586.1 or FYC74_RS16895 [WP_031047246_1]

11. Acetylglutamate kinase (ACGK), EC 2.7.2.8
   N-Acetyl-L-glutamate + ATP → N-Acetyl-L-glutamyl 5-phosphate + ADP  (cytosol)
   Genes: argB [WP_031035588_1]

12. N-acetyl-g-glutamyl-phosphate reductase (AGPR), EC 1.2.1.38
   N-Acetyl-L-glutamate 5-semialdehyde + NADP+ + Phosphate ⇌ N-Acetyl-L-glutamyl 5-phosphate + H+ + NADPH  (cytosol)
   Genes: WP_031035584.1

13. Acetylornithine transaminase (ACOTA), EC 2.6.1.11
   N2-Acetyl-L-ornithine + 2-Oxoglutarate ⇌ N-Acetyl-L-glutamate 5-semialdehyde + L-Glutamate  (cytosol)
   Genes: WP_031032583.1 or FYC74_RS30125 [WP_031035590_1] or WP_031035874.1

14. N-acetylornithine deacetylase (NACODA)
   N-Acetyl-L-glutamate 5-semialdehyde + H2O → Acetate + L-Glutamate 5-semialdehyde  (cytosol)
   Genes: WP_031041003.1

15. L-glutamate 5-semialdehyde dehydratase (spontaneous) (G5SADs)
   L-Glutamate 5-semialdehyde → 1-Pyrroline-5-carboxylate + H+ + H2O  (cytosol)
   Genes: none (spontaneous)

16. 1-pyrroline-5-carboxylate dehydrogenase (P5CD), EC 1.5.1.12
   1-Pyrroline-5-carboxylate + 2 H2O + NAD+ → L-Glutamate + H+ + NADH  (cytosol)
   Genes: WP_031034238.1 or WP_031046329.1 or WP_078892488.1

17. Glutamate 5-kinase (GLU5K), EC 2.7.2.11
   ATP + L-Glutamate → ADP + L-Glutamate 5-phosphate  (cytosol)
   Genes: WP_031041836.1

18. Glutamate-5-semialdehyde dehydrogenase (G5SD), EC 1.2.1.41
   L-Glutamate 5-phosphate + H+ + NADPH → L-Glutamate 5-semialdehyde + NADP+ + Phosphate  (cytosol)
   Genes: FYC74_RS25370 [WP_031041840_1]

19. Glutamate 5 semialdehyde dehydrogenase (G5SD2), EC 1.2.1.41
   L-Glutamate 5-phosphate + H+ + NADH → L-Glutamate 5-semialdehyde + NAD+ + Phosphate  (cytosol)
   Genes: FYC74_RS25370 [WP_031041840_1]

20. 2-keto-4-methylthiobutyrate transamination (UNK3), EC 2.6.1.5, 2.6.1.57
   L-Glutamate + 2-keto-4-methylthiobutyrate → 2-Oxoglutarate + L-Methionine  (cytosol)
   Genes: WP_031029354.1

21. Ornithine transaminase (ORNTA), EC 2.6.1.13
   2-Oxoglutarate + Ornithine → L-Glutamate + L-Glutamate 5-semialdehyde  (cytosol)
   Genes: WP_031030321.1 or WP_031030448.1 or WP_031035874.1

22. Pyrroline-5-carboxylate reductase (P5CR), EC 1.5.1.2
   1-Pyrroline-5-carboxylate + 2 H+ + NADPH → NADP+ + L-Proline  (cytosol)
   Genes: WP_031047558.1

23. Proline dehydrogenase (PROD2), EC 1.5.99.8
   FAD + L-Proline → 1-Pyrroline-5-carboxylate + FADH2 + H+  (cytosol)
   Genes: WP_031034239.1 or WP_031046329.1 or WP_078892488.1

24. Pyrroline-5-carboxylate reductase(nadh) (P5CRx), EC 1.5.99.8
   1-Pyrroline-5-carboxylate + 2 H+ + NADH → NAD+ + L-Proline  (cytosol)
   Genes: WP_031047558.1

25. Succinate-semialdehyde dehydrogenase (NAD) (SSALx), EC 1.2.1.24
   H2O + NAD+ + Succinic semialdehyde → 2 H+ + NADH + Succinate  (cytosol)
   Genes: WP_031029368.1 or WP_031033092.1 or WP_031034570.1 or (WP_031030275.1 and WP_031041349.1)

26. Succinate-semialdehyde dehydrogenase (NADP) (SSALy), EC 1.2.1.79
   H2O + NADP+ + Succinic semialdehyde → 2 H+ + NADPH + Succinate  (cytosol)
   Genes: WP_031029368.1 or WP_031030275.1 or WP_031033092.1 or WP_031040928.1 or WP_031041349.1 or (WP_031030275.1 and WP_031041349.1)

27. Spermidine synthase (SPMS), EC 2.5.1.16
   S-Adenosylmethioninamine + Putrescine → 5-Methylthioadenosine + H+ + Spermidine  (cytosol)
   Genes: WP_031039649.1 or WP_031043711.1

28. 5  methylthioadenosine phosphorylase (MTAP), EC 2.4.2.28
   5-Methylthioadenosine + Phosphate → Adenine + 5-Methylthio-5-deoxy-D-ribose 1-phosphate  (cytosol)
   Genes: FYC74_RS22040 [WP_031044540_1]

29. 5-methylthioribose-1-phosphate isomerase (MTRI), EC 5.3.1.23
   5-Methylthio-5-deoxy-D-ribose 1-phosphate ⇌ 5-Methylthio-5-deoxy-D-ribulose 1-phosphate  (cytosol)
   Genes: WP_031043566.1

30. 5-Methylthio-5-deoxy-D-ribulose 1-phosphate dehydratase (MDRPD), EC 4.2.1.109
   5-Methylthio-5-deoxy-D-ribulose 1-phosphate → H2O + 2,3-diketo-5-methylthio-1-phosphopentane  (cytosol)

31. 2 3 diketo 5 methylthio 1 phosphopentane degradation reaction (DKMPPD2)
   3 H2O + 2,3-diketo-5-methylthio-1-phosphopentane → Formate + 6 H+ + Phosphate + 2-keto-4-methylthiobutyrate  (cytosol)

32. Ornithine cyclodeaminase (ORNCD), EC 4.3.1.12
   Ornithine → Ammonium + L-Proline  (cytosol)
   Genes: WP_031035196.1 or WP_031044859.1

33. Ornithine Decarboxylase (ORNDC), EC 4.1.1.17
   H+ + Ornithine → CO2 + Putrescine  (cytosol)
   Genes: WP_052410882.1 or WP_078892486.1

34. Adenosylmethionine decarboxylase (ADMDC), EC 4.1.1.50
   S-Adenosyl-L-methionine + H+ → S-Adenosylmethioninamine + CO2  (cytosol)

35. Aminopeptidase (pro-gly) (AMPTASEPG)
   H2O + L-Prolinylglycine → Glycine + L-Proline  (cytosol)
   Genes: WP_031030723.1

36. Carbamoyl-phosphate synthase (glutamine-hydrolysing) (CBPS), EC 6.3.5.5
   2 ATP + L-Glutamine + H2O + Bicarbonate → 2 ADP + Carbamoyl phosphate + L-Glutamate + 2 H+ + Phosphate  (cytosol)
   Genes: WP_031035758.1

Genes: WP_031029370.1, WP_031032583.1, WP_031046403.1, WP_031046451.1, WP_031047355.1, WP_052410997.1, argB, WP_031035586.1, FYC74_RS16895, WP_031041003.1, FYC74_RS30125, WP_031035874.1, WP_031039914.1, WP_031035584.1, WP_031030723.1, WP_031029002.1, WP_031029365.1, argH, WP_031046182.1, WP_052410863.1, WP_031035758.1, FYC74_RS25370, WP_031041836.1, FYC74_RS22040, WP_031043566.1, WP_031042641.1, WP_031035196.1, WP_031044859.1, WP_052410882.1, WP_078892486.1, WP_031030321.1, WP_031030448.1, WP_031034238.1, WP_031046329.1, WP_078892488.1, WP_031047558.1, WP_031034239.1, WP_031039649.1, WP_031043711.1, WP_031029368.1, WP_031033092.1, WP_031034570.1, WP_031030275.1, WP_031041349.1, WP_031040928.1, WP_031029354.1